Isoprenoid biosynthesis in Cenarchaeum symbiosum A

Genome GCA_000200715.1 (Nitrososphaerota); 6 of 18 orthologous groups present.

- GldA, Glycerol dehydrogenase (COG0371; EC 1.1.1.6): CENSYa_1547 (ABK78169.1, 354 aa)
  glycerol + NAD(+) = dihydroxyacetone + NADH + H(+)
- PksG, 3-hydroxy-3-methylglutaryl CoA synthase (COG3425; EC 2.3.3.10): CENSYa_0977 (ABK77609.1, 464 aa)
  acetoacetyl-CoA + acetyl-CoA + H2O = (3S)-3-hydroxy-3-methylglutaryl-CoA + CoA + H(+)
- HMG1, Hydroxymethylglutaryl-CoA reductase (COG1257; EC 1.1.1.34): CENSYa_2026 (ABK78629.1, 415 aa)
  (R)-mevalonate + 2 NADP(+) + CoA = (3S)-3-hydroxy-3-methylglutaryl-CoA + 2 NADPH + 2 H(+)
- ERG12, Mevalonate kinase (COG1577; EC 2.7.1.36): CENSYa_1614 (ABK78233.1, 309 aa)
  (R)-mevalonate + ATP = (R)-5-phosphomevalonate + ADP + H(+)
- Idi, Isopentenyldiphosphate isomerase (COG1443; EC 5.3.3.2): CENSYa_1616 (ABK78235.1, 210 aa)
  isopentenyl diphosphate = dimethylallyl diphosphate
- IspA, Geranylgeranyl pyrophosphate synthase (COG0142; EC 2.5.1.10): CENSYa_1617 (ABK78236.1, 321 aa), CENSYa_1675 (ABK78293.1, 272 aa)
  isopentenyl diphosphate + (2E)-geranyl diphosphate = (2E,6E)-farnesyl diphosphate + diphosphate
Not found in this genome: GlpA (COG0578), GpsA (COG0240), DAK1 (COG2376), ERG8 (COG3890), MVD1 (COG3407), LldD (COG1304), Dxr (COG0743), IspD (COG1211), IspE (COG1947), IspF (COG0245), IspG (COG0821), IspH (COG0761)
